MapMan bin: Cellular respiration > oxidative phosphorylation > ATP synthase complex > peripheral MF1 subcomplex > subunit delta/OSCP
Species: Durio zibethinus
Database: MapMan bin assignment (PLAZA 5.0)
Identifier: 2.4.6.2.4
Parent bin: Cellular respiration > oxidative phosphorylation > ATP synthase complex > peripheral MF1 subcomplex

Genes assigned to this bin (2):
- Duzib138G0053
- Duzib268G1708
